# Predicted complex CCDC15-PHPT1-SOX4
Organism: Homo sapiens
Complex Portal accession: CPX-11990

Components:
- SOX4 (Transcription factor SOX-4, UniProt Q06945)
- CCDC15 (Coiled-coil domain-containing protein 15, UniProt Q0P6D6)
- PHPT1 (14 kDa phosphohistidine phosphatase, UniProt Q9NRX4)

hu.MAP: huMAP3_11639.1
Evidence: machine learning method evidence used in automatic assertion (ECO:0008004)